microRNA family: miR-362-5p (seed AUCCUUG)
Species: Macaca mulatta
Database: TargetScanHuman 8.0
Description: Members: mml-miR-362-5p AAUCCUUGGAACCUAGGUGUGAGU
Method: default predictions from seed matches in 3' UTRs; a lower score predicts stronger repression; sites lie in this species' sequence aligned to the human 3' UTR, and genes are matched by the human symbol

Cumulative weighted context++ score -0.4 or lower (11):
SUCNR1 SYS1 DAZ4 CCSER1 CHSY1 DAZ3 NXF1 RMI1 CCDC91 DAZ1 LOC100271729

Score from -0.4 to -0.2 (43):
- AJUBA (ajuba LIM protein)
- ALX1 (ALX homeobox 1)
- ARL4A (ADP ribosylation factor like GTPase 4A)
- CHIC2 (cysteine rich hydrophobic domain 2)
- CORO2B (coronin 2B)
- CPEB4 (cytoplasmic polyadenylation element binding protein 4)
- DAW1 (dynein assembly factor with WD repeats 1)
- DENND6A (DENN domain containing 6A)
- DLL1 (delta like canonical Notch ligand 1)
- DNAJB1 (DnaJ heat shock protein family (Hsp40) member B1)
- DST (dystonin)
- FBXO3 (F-box protein 3)
- GOLM2 (golgi membrane protein 2)
- IL17RD (interleukin 17 receptor D)
- KCNN3 (potassium calcium-activated channel subfamily N member 3)
- LIN52 (lin-52 DREAM MuvB core complex component)
- LOC100431036 (CCDC140 long non-coding RNA)
- LUC7L3 (LUC7 like 3 pre-mRNA splicing factor)
- LYRM2 (LYR motif containing 2)
- NF2 (NF2, moesin-ezrin-radixin like (MERLIN) tumor suppressor)
- NKX6-1 (NK6 homeobox 1)
- NOL4 (nucleolar protein 4)
- NPR3 (natriuretic peptide receptor 3)
- NUP35 (nucleoporin 35)
- ORC6 (origin recognition complex subunit 6)
- PEG10 (paternally expressed 10)
- PIAS2 (protein inhibitor of activated STAT 2)
- PLP1 (proteolipid protein 1)
- PSMA4 (proteasome 20S subunit alpha 4)
- PTPRD (protein tyrosine phosphatase receptor type D)
- RLIM (ring finger protein, LIM domain interacting)
- SEMA3A (semaphorin 3A)
- SERAC1 (serine active site containing 1)
- SERTAD4 (SERTA domain containing 4)
- SLC17A7 (solute carrier family 17 member 7)
- SLC38A11 (solute carrier family 38 member 11)
- SNX18 (sorting nexin 18)
- SOCS2 (suppressor of cytokine signaling 2)
- STRN3 (striatin 3)
- TFAM (transcription factor A, mitochondrial)
- VAMP4 (vesicle associated membrane protein 4)
- ZBTB10 (zinc finger and BTB domain containing 10)
- ZNF688 (zinc finger protein 688)

Score weaker than -0.2, or not scored (129):
PREPL, LARP4B, PPP1R12A, OLIG3, PRKCA, HSPA5, ATMIN, ARHGEF12, VTA1, DPP8, GOLGA3, IMPA1, PARG, LDLRAD1, SPRY3, CTC-432M15.3, HUNK, KIF2A, CDH8, TRPS1, GAN, NPEPPS, ZBTB20, TWNK, BLTP3B,
DVL3, CPLX3, PRIM2, CYLD, TMEM26, EIF3A, GSR, RC3H1, AP5M1, MLEC, PANK3, PPP2CA, EIF2S2, MTHFD1L, PLAGL2, PURB, CDK5R1, TMEM184B, CHD1, P3H1, ALDH6A1, MED1, KDM5C, ZNF644, DCUN1D1,
CDKL2, C12orf79, ABR, RAPGEF6, CREB1, ATXN1L, MKRN2, FAM216A, HDX, NMT1, FAM20B, M1AP, CALCOCO1, FBXO45, ATP7A, PAK3, SLIT3, HSDL2, AEBP2, PRELP, ERBB4, PRR11, PROX1, MYLK, ACTR3,
RIMS4, CHMP5, ARFGEF1, USP15, RPAP2, EPM2AIP1, SPARC, RNF11, PLXNB1, ZNF831, CHRM3, ABI2, LRP6, CYP1B1, TMEM132E, NRXN3, MINOS1, GPR180, TRMO, UBE2E3, ZNF207, SLC7A6, IKZF3, QSOX1, TLCD5,
SND1, SMG1, ADCYAP1R1, LPIN1, TMEM115, CDIP1, KCNS2, MYPN, LOXL3, DKC1, SP9, DOK1, THSD4, LHX4, YTHDF3, QTMAN, MEX3A, SAMD8, FAM47E, OGFRL1, DCX, TNPO3, SEMA4F, IRAG1, KIF1C,
SLF1, SLC16A7, CEP20, NAV1
